GDP-alpha-D-mannose biosynthesis in Pseudomonas paraeruginosa

Class: Nucleotide-sugar biosynthesis. Proteins placed by automatic annotation (unreviewed entries).

Sub-pathway: GDP-alpha-D-mannose from alpha-D-mannose 1-phosphate (GTP route)
Step 1 of 1: mannose-1-phosphate guanylyltransferase (EC 2.7.7.13); mannose-6-phosphate isomerase (EC 5.3.1.8). Genes: CSB93_2741 (A0A2R3IQV9), CSB93_1089 (A0A2R3IQW6), CSB93_4279 (A0A2R3IW98)
  alpha-D-mannose 1-phosphate + GTP + H(+) = GDP-alpha-D-mannose + diphosphate [RHEA:15229]
  D-mannose 6-phosphate = D-fructose 6-phosphate [RHEA:12356]
